Pyridoxal 5'-phosphate salvage in Nocardioides cavernae

Class: Cofactor metabolism. Proteins placed by automatic annotation (unreviewed entries).

Sub-pathway: pyridoxal 5'-phosphate from pyridoxine 5'-phosphate
Step 1 of 1: pyridoxal 5'-phosphate synthase (EC 1.4.3.5). Genes: pdxH (F4692_000862, A0A7Y9KSE7)
  pyridoxine 5'-phosphate + O2 = pyridoxal 5'-phosphate + H2O2 [RHEA:15149]
  pyridoxamine 5'-phosphate + O2 + H2O = pyridoxal 5'-phosphate + H2O2 + NH4(+) [RHEA:15817]
